Urea cycle in Afipia massiliensis

Class: Nitrogen metabolism. Proteins placed by automatic annotation (unreviewed entries).

Sub-pathway: L-ornithine and urea from L-arginine
Step 1 of 1: arginase (EC 3.5.3.1). Genes: rocF (YH63_013575, A0A4U6BPQ1)
  L-arginine + H2O = urea + L-ornithine [RHEA:20569]
